Pathway: Pentose phosphate pathway - Pectobacterium carotovorum subsp. carotovorum PCC21
KEGG pathway pcc00030
Organism: Pectobacterium carotovorum subsp. carotovorum PCC21 (Prokaryotes > Bacteria > Enterobacteria > Pectobacterium)
Genes are placed on KEGG's reference pathway by orthology. The organism may not use every step.
Class: Metabolism > Carbohydrate metabolism

The pentose phosphate pathway is a process of glucose turnover that produces NADPH as reducing equivalents and pentoses as essential parts of nucleotides. There are two different phases in the pathway. One is irreversible oxidative phase in which glucose-6P is converted to ribulose-5P by oxidative decarboxylation, and NADPH is generated. The other is reversible non-oxidative phase in which phosphorylated sugars are interconverted to generate xylulose-5P, ribulose-5P, and ribose-5P. Phosphoribosyl pyrophosphate (PRPP) formed from ribose-5P is an activated compound used in the biosynthesis of histidine and purine/pyrimidine nucleotides. This pathway map also shows the Entner-Doudoroff pathway where 6-P-gluconate is dehydrated and then cleaved into pyruvate and glyceraldehyde-3P.

## Pentose phosphate pathway (Pentose phosphate cycle) (module M00004, complete in this genome)
Step 1: beta-D-Glucose 6-phosphate => D-Glucono-1,5-lactone 6-phosphate. beta-D-Glucose 6-phosphate + NADP+ <=> D-Glucono-1,5-lactone 6-phosphate + NADPH + H+ (R02736, EC 1.1.1.363, 1.1.1.49). Catalysed by glucose-6-phosphate 1-dehydrogenase: PCC21_018390. Alternatively: beta-D-Glucose 6-phosphate + NAD+ <=> D-Glucono-1,5-lactone 6-phosphate + NADH + H+ (R10907, EC 1.1.1.363). Catalysed by glucose-6-phosphate 1-dehydrogenase: PCC21_018390.
Step 2: D-Glucono-1,5-lactone 6-phosphate => 6-Phospho-D-gluconate. D-Glucono-1,5-lactone 6-phosphate + H2O <=> 6-Phospho-D-gluconate (R02035, EC 3.1.1.31). Catalysed by 6-phosphogluconolactonase: PCC21_013130, PCC21_033260.
Step 3: 6-Phospho-D-gluconate => D-Ribulose 5-phosphate. 6-Phospho-D-gluconate + NADP+ <=> D-Ribulose 5-phosphate + CO2 + NADPH + H+ (R01528, EC 1.1.1.44). Catalysed by 6-phosphogluconate dehydrogenase: PCC21_013500. Alternatively: 6-Phospho-D-gluconate + NAD+ <=> D-Ribulose 5-phosphate + CO2 + NADH + H+ (R10221, EC 1.1.1.343). Catalysed by 6-phosphogluconate dehydrogenase: PCC21_013500.
Step 4: D-Ribulose 5-phosphate <=> D-Xylulose 5-phosphate (R01529, EC 5.1.3.1). Catalysed by ribulose-phosphate 3-epimerase: PCC21_038720.
Step 5: From the product of step 3: D-Ribulose 5-phosphate <=> D-Ribose 5-phosphate. D-Ribose 5-phosphate <=> D-Ribulose 5-phosphate (R01056, EC 5.3.1.6). Catalysed by ribose 5-phosphate isomerase A: PCC21_036810; ribose 5-phosphate isomerase B: PCC21_007680.
Step 6: D-Ribose 5-phosphate + D-Xylulose 5-phosphate <=> Sedoheptulose 7-phosphate + D-Glyceraldehyde 3-phosphate. Sedoheptulose 7-phosphate + D-Glyceraldehyde 3-phosphate <=> D-Ribose 5-phosphate + D-Xylulose 5-phosphate (R01641, EC 2.2.1.1). Catalysed by transketolase: PCC21_007660, PCC21_021970, PCC21_021980, PCC21_024690, PCC21_024700, PCC21_036890.
Step 7: Sedoheptulose 7-phosphate + D-Glyceraldehyde 3-phosphate <=> D-Erythrose 4-phosphate + D-Fructose 6-phosphate (R08575, EC 2.2.1.2). Catalysed by transaldolase: PCC21_007670, PCC21_036600.
Step 8: D-Erythrose 4-phosphate + D-Xylulose 5-phosphate <=> D-Fructose 6-phosphate + D-Glyceraldehyde 3-phosphate. D-Fructose 6-phosphate + D-Glyceraldehyde 3-phosphate <=> D-Erythrose 4-phosphate + D-Xylulose 5-phosphate (R01067, EC 2.2.1.1). Catalysed by transketolase: PCC21_007660, PCC21_021970, PCC21_021980, PCC21_024690, PCC21_024700, PCC21_036890.
Step 9: D-Fructose 6-phosphate <=> alpha-D-Glucose 6-phosphate. alpha-D-Glucose 6-phosphate <=> D-Fructose 6-phosphate (R13199, EC 5.3.1.9). Catalysed by glucose-6-phosphate isomerase: PCC21_037570.
Step 10: alpha-D-Glucose 6-phosphate <=> beta-D-Glucose 6-phosphate (R02739, EC 5.3.1.9). Catalysed by glucose-6-phosphate isomerase: PCC21_037570.

## Formaldehyde assimilation, ribulose monophosphate pathway (module M00345, partly present)
Step 1: D-Ribulose 5-phosphate + Formaldehyde <=> D-arabino-Hex-3-ulose 6-phosphate. Reaction R05338. No gene is listed for this step.
Step 2: D-arabino-Hex-3-ulose 6-phosphate <=> D-Fructose 6-phosphate. Reaction R05339. No gene is listed for this step.
Step 3: D-Fructose 6-phosphate => D-Fructose 1,6-bisphosphate. ATP + D-Fructose 6-phosphate <=> ADP + D-Fructose 1,6-bisphosphate (R00756, EC 2.7.1.11). Catalysed by 6-phosphofructokinase 1: PCC21_020170, PCC21_040690.
Step 4: D-Fructose 1,6-bisphosphate <=> D-Glyceraldehyde 3-phosphate. D-Fructose 1,6-bisphosphate <=> Glycerone phosphate + D-Glyceraldehyde 3-phosphate (R01068, EC 4.1.2.13). Catalysed by fructose-bisphosphate aldolase, class II: PCC21_003370, PCC21_003380, PCC21_036860.

## Further reactions
- 2-Dehydro-3-deoxy-6-phospho-D-gluconate <=> D-Glyceraldehyde 3-phosphate + Pyruvate (R05605, EC 4.1.2.14). Catalysed by 2-dehydro-3-deoxyphosphogluconate aldolase / (4S)-4-hydroxy-2-oxoglutarate aldolase: PCC21_018400.
- D-Ribose 5-phosphate <=> 5-Phospho-alpha-D-ribose 1-diphosphate. ATP + D-Ribose 5-phosphate <=> AMP + 5-Phospho-alpha-D-ribose 1-diphosphate (R01049, EC 2.7.6.1). Catalysed by ribose-phosphate pyrophosphokinase: PCC21_021600.
- 2-Dehydro-3-deoxy-D-gluconate => 2-Dehydro-3-deoxy-6-phospho-D-gluconate. ATP + 2-Dehydro-3-deoxy-D-gluconate <=> ADP + 2-Dehydro-3-deoxy-6-phospho-D-gluconate (R01541, EC 2.7.1.45). Catalysed by 2-dehydro-3-deoxygluconokinase: PCC21_041220.
- D-Fructose 1,6-bisphosphate => D-Fructose 6-phosphate. D-Fructose 1,6-bisphosphate + H2O <=> D-Fructose 6-phosphate + Orthophosphate (R00762, EC 3.1.3.11). Catalysed by fructose-1,6-bisphosphatase II: PCC21_040520; fructose-1,6-bisphosphatase I: PCC21_037010.
- alpha-D-Glucose 6-phosphate <=> beta-D-Fructose 6-phosphate (R02740, EC 5.3.1.9). Catalysed by glucose-6-phosphate isomerase: PCC21_037570.
- D-Gluconic acid => 6-Phospho-D-gluconate. ATP + D-Gluconic acid <=> ADP + 6-Phospho-D-gluconate (R01737, EC 2.7.1.12). Catalysed by gluconokinase: PCC21_039350.
- D-Gluconic acid <=> 2-Keto-D-gluconic acid. D-Gluconic acid + NADP+ <=> 2-Keto-D-gluconic acid + NADPH + H+ (R01739, EC 1.1.1.215). Catalysed by glyoxylate/hydroxypyruvate/2-ketogluconate reductase: PCC21_000690.
- D-Ribose <=> D-Ribose 5-phosphate. ATP + D-Ribose <=> ADP + D-Ribose 5-phosphate (R01051, EC 2.7.1.15). Catalysed by ribokinase: PCC21_042620.
- alpha-D-Ribose 1-phosphate <=> D-Ribose 5-phosphate (R01057, EC 5.4.2.2, 5.4.2.7). Catalysed by phosphoglucomutase: PCC21_012430; phosphopentomutase: PCC21_006280.
- 2-Deoxy-D-ribose 1-phosphate <=> 2-Deoxy-D-ribose 5-phosphate (R02749, EC 5.4.2.7). Catalysed by phosphopentomutase: PCC21_006280.
- 2-Deoxy-D-ribose 5-phosphate <=> D-Glyceraldehyde 3-phosphate. 2-Deoxy-D-ribose 5-phosphate <=> D-Glyceraldehyde 3-phosphate + Acetaldehyde (R01066, EC 4.1.2.4). Catalysed by deoxyribose-phosphate aldolase: PCC21_006260, PCC21_016880.
- Deoxyribose <=> 2-Deoxy-D-ribose 5-phosphate. 2-Deoxy-D-ribose 5-phosphate + ADP <=> Deoxyribose + ATP (R02750, EC 2.7.1.15). Catalysed by ribokinase: PCC21_042620.
- D-Ribose 1,5-bisphosphate => 5-Phospho-alpha-D-ribose 1-diphosphate. D-Ribose 1,5-bisphosphate + ATP <=> 5-Phospho-alpha-D-ribose 1-diphosphate + ADP (R06836, EC 2.7.4.23). Catalysed by ribose 1,5-bisphosphokinase: PCC21_005110.

## Compounds on the reference map, across all species
Pyruvate; D-Glucose; D-Fructose 6-phosphate; D-Ribose 5-phosphate; D-Glyceraldehyde 3-phosphate; 5-Phospho-alpha-D-ribose 1-diphosphate; D-Ribose; 3-Phospho-D-glycerate; D-Glucono-1,5-lactone; D-Ribulose 5-phosphate; 2-Dehydro-3-deoxy-D-gluconate; beta-D-Glucose; D-Xylulose 5-phosphate; D-Gluconic acid; D-Glycerate; D-Erythrose 4-phosphate; 6-Phospho-D-gluconate; D-Fructose 1,6-bisphosphate; D-Glyceraldehyde; alpha-D-Ribose 1-phosphate; 2-Phospho-D-glycerate; alpha-D-Glucose 6-phosphate; 2-Deoxy-D-ribose 1-phosphate; 2-Deoxy-D-ribose 5-phosphate; D-Ribose 1,5-bisphosphate; beta-D-Glucose 6-phosphate; D-Ribulose 1,5-bisphosphate; 6-Phospho-2-dehydro-D-gluconate; D-Glucono-1,5-lactone 6-phosphate; Deoxyribose; Sedoheptulose; 2-Amino-2-deoxy-D-gluconate; 2-Dehydro-3-deoxy-6-phospho-D-gluconate; Sedoheptulose 7-phosphate; D-arabino-Hex-3-ulose 6-phosphate; 2-Keto-D-gluconic acid; D-Glucosaminate-6-phosphate

## Modules complete in this genome
- Glucuronate degradation, glucuronate => pyruvate + glyceraldehyde-3P (M00061)
- Pentose phosphate pathway (Pentose phosphate cycle) (M00004)
- PRPP biosynthesis, ribose-5P => PRPP (M00005)
- Pentose phosphate pathway, oxidative phase, glucose-6P => ribulose-5P (M00006)
- Pentose phosphate pathway, non-oxidative phase, fructose-6P => ribose-5P (M00007)
- Galacturonate degradation, bacteria, galacturonate => pyruvate + glyceraldehyde-3P (M00631)

## Related pathways
- Glycolysis / Gluconeogenesis; Pentose and glucuronate interconversions; Galactose metabolism; Purine metabolism; Pyrimidine metabolism; Histidine metabolism; Glyoxylate and dicarboxylate metabolism; Vitamin B6 metabolism
